Organism: Qipengyuania soli. Proteins placed by automatic annotation (unreviewed entries).

Sub-pathway: L-alanine and anthranilate from L-kynurenine
Step 1 of 1: kynureninase (EC 3.7.1.3). Genes: kynU (IRL76_11880, A0A7S8F3M6)
  3-hydroxy-L-kynurenine + H2O = 3-hydroxyanthranilate + L-alanine + H(+) [RHEA:25143]
  L-kynurenine + H2O = anthranilate + L-alanine + H(+) [RHEA:16813]

Pathway: L-kynurenine degradation (amino-acid degradation) in Qipengyuania soli.
